Protein lipoylation via endogenous pathway in Rubricoccus marinus

Class: Protein modification. Proteins placed by automatic annotation (unreviewed entries).

Sub-pathway: protein N(6)-(lipoyl)lysine from octanoyl-[acyl-carrier-protein]
Step 1 of 2: lipoyl(octanoyl) transferase (EC 2.3.1.181). Genes: lipB (BSZ36_08510, A0A259TZH9)
  octanoyl-[ACP] + L-lysyl-[protein] = N(6)-octanoyl-L-lysyl-[protein] + holo-[ACP] + H(+) [RHEA:17665]
Step 2 of 2: lipoyl synthase (EC 2.8.1.8). Genes: lipA (BSZ36_16275, A0A259U498)
  [[Fe-S] cluster scaffold protein carrying a second [4Fe-4S](2+) cluster] + N(6)-octanoyl-L-lysyl-[protein] + 2 oxidized [2Fe-2S]-[ferredoxin] + 2 S-adenosyl-L-methionine + 4 H(+) = [[Fe-S] cluster scaffold protein] + N(6)-[(R)-dihydrolipoyl]-L-lysyl-[protein] + 4 Fe(3+) + 2 hydrogen sulfide + 2 5'-deoxyadenosine + 2 L-methionine + 2 reduced [2Fe-2S]-[ferredoxin] [RHEA:16585]
